Pathway: Inositol phosphate metabolism - Verrucomicrobium sp. GAS474
KEGG pathway veg00562
Organism: Verrucomicrobium sp. GAS474 (Prokaryotes > Bacteria > Verrucomicrobiota > Verrucomicrobium)
Projected from a reference pathway through KEGG orthologs, so not all of it need apply to this organism.
Class: Metabolism > Carbohydrate metabolism

## Reactions
* 1D-myo-Inositol 3-phosphate => myo-Inositol. 1D-myo-Inositol 3-phosphate + H2O <=> myo-Inositol + Orthophosphate (R01187, EC 3.1.3.25). Catalysed by myo-inositol-1(or 4)-monophosphatase: SAMN05444156_1852.
* Inositol 1-phosphate => myo-Inositol. Inositol 1-phosphate + H2O <=> myo-Inositol + Orthophosphate (R01185, EC 3.1.3.25). Catalysed by myo-inositol-1(or 4)-monophosphatase: SAMN05444156_1852.
* myo-Inositol <=> 2,4,6/3,5-Pentahydroxycyclohexanone. myo-Inositol + NAD+ <=> 2,4,6/3,5-Pentahydroxycyclohexanone + NADH + H+ (R01183, EC 1.1.1.18). Catalysed by myo-inositol 2-dehydrogenase / D-chiro-inositol 1-dehydrogenase: SAMN05444156_1272.
* Glycerone phosphate => D-Glyceraldehyde 3-phosphate. D-Glyceraldehyde 3-phosphate <=> Glycerone phosphate (R01015, EC 5.3.1.1). Catalysed by triosephosphate isomerase (TIM): SAMN05444156_2655.
* myo-Inositol 4-phosphate => myo-Inositol. myo-Inositol 4-phosphate + H2O <=> myo-Inositol + Orthophosphate (R01186, EC 3.1.3.25). Catalysed by myo-inositol-1(or 4)-monophosphatase: SAMN05444156_1852.
* 1D-chiro-Inositol <=> 1-Keto-D-chiro-inositol. 1D-chiro-Inositol + NAD+ <=> 1-Keto-D-chiro-inositol + NADH + H+ (R09951, EC 1.1.1.369). Catalysed by myo-inositol 2-dehydrogenase / D-chiro-inositol 1-dehydrogenase: SAMN05444156_1272.
